# RNA processing > RNA modification > tRNA methylation > TRM7-TRM732/TRM734 tRNA cytidine/guanosine-methyltransferase complex > component TRM732

Organism: Brassica napus
Source: MapMan bin assignment (PLAZA 5.0)

Genes assigned to this bin (2):
- C07p37790
- A06p40280

Identifier: 16.5.7.2.2
Parent bin: RNA processing > RNA modification > tRNA methylation > TRM7-TRM732/TRM734 tRNA cytidine/guanosine-methyltransferase complex
